Organism: Desulfoplanes formicivorans. Proteins placed by automatic annotation (unreviewed entries).

Sub-pathway: D-alanine from L-alanine
Step 1 of 1: alanine racemase (EC 5.1.1.1). Genes: DPF_0446 (A0A194AC75)
  L-alanine = D-alanine [RHEA:20249]

Pathway: D-alanine biosynthesis (amino-acid biosynthesis) in Desulfoplanes formicivorans.
